Organism: Colletotrichum spinosum. Proteins placed by automatic annotation (unreviewed entries).

Member: succinate-semialdehyde dehydrogenase (NAD(+)) (EC 1.2.1.24); succinate-semialdehyde dehydrogenase [NAD(P)(+)] (EC 1.2.1.16); succinate-semialdehyde dehydrogenase (NADP(+)) (EC 1.2.1.79). Genes: C8035_v011591 (A0A4R8Q2J7), davD-1 (C8035_v009236, A0A4R8Q5U3)
  succinate semialdehyde + NAD(+) + H2O = succinate + NADH + 2 H(+) [RHEA:13217]
  succinate semialdehyde + NADP(+) + H2O = succinate + NADPH + 2 H(+) [RHEA:13213]

Pathway: 4-aminobutanoate degradation (amino-acid degradation) in Colletotrichum spinosum.
